# Linoleic acid metabolism - Neomonachus schauinslandi (Hawaiian monk seal)
KEGG pathway nsu00591
Organism: Neomonachus schauinslandi (Hawaiian monk seal) (Eukaryotes > Animals > Mammals > Carnivora)
The steps and any description are KEGG's general ones. This genome's genes are matched to them by orthology.
Class: Metabolism > Lipid metabolism

## Reactions
Phosphatidylcholine => Linoleate. Phosphatidylcholine + H2O <=> 1-Acyl-sn-glycero-3-phosphocholine + Linoleate (R07064, EC 3.1.1.4). Catalysed by secretory phospholipase A2: 110574727, 110574728, 110574729, 110574730, PLA2G12A (110575513), 110588046, PLA2G12B (110589351), 110591829, PLA2G3 (110592427), PLA2G1B (110592564); phospholipase B1, membrane-associated: PLB1 (110587569); cytosolic phospholipase A2: PLA2G4A (110574204), PLA2G4F (110585416), PLA2G4E (110585417), PLA2G4B (110585419), PLA2G4D (110585435); calcium-independent phospholipase A2: PLA2G6 (110577931); HRAS-like suppressor 3: 110575926.
Linoleate => (9Z,11E)-(13S)-13-Hydroperoxyoctadeca-9,11-dienoic acid. Linoleate + Oxygen <=> (9Z,11E)-(13S)-13-Hydroperoxyoctadeca-9,11-dienoic acid (R03626, EC 1.13.11.33). Catalysed by arachidonate 15-lipoxygenase: 110584449, 110584496.
Linoleate => 9(10)-EpOME. Linoleate + Oxygen + NADPH + H+ <=> 9(10)-EpOME + NADP+ + H2O (R07055, EC 1.14.14.1, 1.14.14.-). Catalysed by cytochrome P450 family 1 subfamily A2: 110584050; cytochrome P450 family 2 subfamily C: 110589090, 110589295; cytochrome P450 family 2 subfamily E1: 110583667, 110587118; cytochrome P450 family 2 subfamily J: 110571781; cytochrome P450 family 3 subfamily A: 110571974.
Linoleate => 12(13)-EpOME. Linoleate + Oxygen + NADPH + H+ <=> 12(13)-EpOME + NADP+ + H2O (R07056, EC 1.14.14.1, 1.14.14.-). Catalysed by cytochrome P450 family 1 subfamily A2: 110584050; cytochrome P450 family 2 subfamily C: 110589090, 110589295; cytochrome P450 family 2 subfamily E1: 110583667, 110587118; cytochrome P450 family 2 subfamily J: 110571781; cytochrome P450 family 3 subfamily A: 110571974.
